# Cell cycle organisation > cytokinesis > cell-plate formation > phragmoplastin-interacting factor (PHIP1)

Organism: Panicum hallii
Source: MapMan bin assignment (PLAZA 5.0)

Genes assigned to this bin (2):
- Pahal.9G626500
- Pahal.3G094700

Identifier: 13.4.2.7
Parent bin: Cell cycle organisation > cytokinesis > cell-plate formation
